IMP biosynthesis via de novo pathway in Sphingomonas melonis TY

Class: Purine metabolism. Proteins placed by automatic annotation (unreviewed entries).

Sub-pathway: IMP from 5-formamido-1-(5-phospho-D-ribosyl)imidazole-4-carboxamide
Step 1 of 1: IMP cyclohydrolase (EC 3.5.4.10); phosphoribosylaminoimidazolecarboxamide formyltransferase (EC 2.1.2.3). Genes: purH (AVM11_04780, A0A175Y496)
  IMP + H2O = 5-formamido-1-(5-phospho-D-ribosyl)imidazole-4-carboxamide [RHEA:18445]
  (6R)-10-formyltetrahydrofolate + 5-amino-1-(5-phospho-beta-D-ribosyl)imidazole-4-carboxamide = 5-formamido-1-(5-phospho-D-ribosyl)imidazole-4-carboxamide + (6S)-5,6,7,8-tetrahydrofolate [RHEA:22192]

Sub-pathway: N(1)-(5-phospho-D-ribosyl)glycinamide from 5-phospho-alpha-D-ribose 1-diphosphate
Step 1 of 2: amidophosphoribosyltransferase (EC 2.4.2.14). Genes: purF (AVM11_02035, A0A154NB81)
  5-phospho-beta-D-ribosylamine + L-glutamate + diphosphate = 5-phospho-alpha-D-ribose 1-diphosphate + L-glutamine + H2O [RHEA:14905]
Step 2 of 2: phosphoribosylamine--glycine ligase (EC 6.3.4.13). Genes: purD (AVM11_04510, A0A175Y4Q7)
  5-phospho-beta-D-ribosylamine + glycine + ATP = N(1)-(5-phospho-beta-D-ribosyl)glycinamide + ADP + phosphate + H(+) [RHEA:17453]

Sub-pathway: N(2)-formyl-N(1)-(5-phospho-D-ribosyl)glycinamide from N(1)-(5-phospho-D-ribosyl)glycinamide (10-formyl THF route)
Step 1 of 1: phosphoribosylglycinamide formyltransferase 1 (EC 2.1.2.2). Genes: purN (AVM11_02800, A0A154NC61)
  N(1)-(5-phospho-beta-D-ribosyl)glycinamide + (6R)-10-formyltetrahydrofolate = N(2)-formyl-N(1)-(5-phospho-beta-D-ribosyl)glycinamide + (6S)-5,6,7,8-tetrahydrofolate + H(+) [RHEA:15053]

Sub-pathway: 5-amino-1-(5-phospho-D-ribosyl)imidazole from N(2)-formyl-N(1)-(5-phospho-D-ribosyl)glycinamide
Step 1 of 2: phosphoribosylformylglycinamidine synthase (EC 6.3.5.3). Genes: purL (AVM11_00160, A0A154NA54), purS (AVM11_12285, A0A175Y6I3)
  N(2)-formyl-N(1)-(5-phospho-beta-D-ribosyl)glycinamide + L-glutamine + ATP + H2O = 2-formamido-N(1)-(5-O-phospho-beta-D-ribosyl)acetamidine + L-glutamate + ADP + phosphate + H(+) [RHEA:17129]
Step 1 of 2: phosphoribosylformylglycinamidine synthase (EC 6.3.5.3); glutaminase (EC 3.5.1.2). Genes: purQ (AVM11_12280, A0A175Y734)
  N(2)-formyl-N(1)-(5-phospho-beta-D-ribosyl)glycinamide + L-glutamine + ATP + H2O = 2-formamido-N(1)-(5-O-phospho-beta-D-ribosyl)acetamidine + L-glutamate + ADP + phosphate + H(+) [RHEA:17129]
  L-glutamine + H2O = L-glutamate + NH4(+) [RHEA:15889]
Step 2 of 2: phosphoribosylformylglycinamidine cyclo-ligase (EC 6.3.3.1). Genes: purM (AVM11_02795, A0A154NE73)
  2-formamido-N(1)-(5-O-phospho-beta-D-ribosyl)acetamidine + ATP = 5-amino-1-(5-phospho-beta-D-ribosyl)imidazole + ADP + phosphate + H(+) [RHEA:23032]

Sub-pathway: 5-amino-1-(5-phospho-D-ribosyl)imidazole-4-carboxylate from 5-amino-1-(5-phospho-D-ribosyl)imidazole (N5-CAIR route)
Step 1 of 2: 5-(carboxyamino)imidazole ribonucleotide synthase (EC 6.3.4.18). Genes: purK (AVM11_04560, A0A175Y4R7)
  5-amino-1-(5-phospho-beta-D-ribosyl)imidazole + hydrogencarbonate + ATP = 5-carboxyamino-1-(5-phospho-D-ribosyl)imidazole + ADP + phosphate + 2 H(+) [RHEA:19317]
Step 2 of 2: 5-(carboxyamino)imidazole ribonucleotide mutase (EC 5.4.99.18). Genes: purE (AVM11_04565, A0A175Y527)
  5-carboxyamino-1-(5-phospho-D-ribosyl)imidazole + H(+) = 5-amino-1-(5-phospho-D-ribosyl)imidazole-4-carboxylate [RHEA:13193]

Sub-pathway: 5-amino-1-(5-phospho-D-ribosyl)imidazole-4-carboxamide from 5-amino-1-(5-phospho-D-ribosyl)imidazole-4-carboxylate
Step 1 of 2: phosphoribosylaminoimidazolesuccinocarboxamide synthase (EC 6.3.2.6). Genes: purC (AVM11_12290, A0A175Y7L6)
  5-amino-1-(5-phospho-D-ribosyl)imidazole-4-carboxylate + L-aspartate + ATP = (2S)-2-[5-amino-1-(5-phospho-beta-D-ribosyl)imidazole-4-carboxamido]succinate + ADP + phosphate + 2 H(+) [RHEA:22628]
Step 2 of 2: adenylosuccinate lyase (EC 4.3.2.2). Genes: AVM11_08505 (A0A175Y0R5)
  (2S)-2-[5-amino-1-(5-phospho-beta-D-ribosyl)imidazole-4-carboxamido]succinate = 5-amino-1-(5-phospho-beta-D-ribosyl)imidazole-4-carboxamide + fumarate [RHEA:23920]
  N(6)-(1,2-dicarboxyethyl)-AMP = fumarate + AMP [RHEA:16853]

Sub-pathway: formate from 10-formyl-5,6,7,8-tetrahydrofolate
Step 1 of 1: formyltetrahydrofolate deformylase (EC 3.5.1.10). Genes: purU (AVM11_01110, A0A154NAV6), purU (AVM11_00180, A0A154NBT4)
  (6R)-10-formyltetrahydrofolate + H2O = (6S)-5,6,7,8-tetrahydrofolate + formate + H(+) [RHEA:19833]
